MapMan bin: Protein modification > lipidation > glycophosphatidylinositol (GPI) anchor addition > GPI pre-assembly > phosphoethanolamine transferase-II (PIG-F)
Species: Spirodela polyrhiza
Database: MapMan bin assignment (MapMan store resource 545)
Identifier: 18.3.4.1.7
Parent bin: Protein modification > lipidation > glycophosphatidylinositol (GPI) anchor addition > GPI pre-assembly

Genes assigned to this bin (1):
- spipo1g0053700
